Solute transport > primary active transport > V-type ATPase complex > membrane V0 subcomplex > subunit c
Populus trichocarpa, MapMan bin assignment (PLAZA 5.0)

Identifier: 24.1.1.1.2
Parent bin: Solute transport > primary active transport > V-type ATPase complex > membrane V0 subcomplex

Genes assigned to this bin (8):
- LOC7463152 (V-type proton ATPase 16 kDa proteolipid subunit)
- LOC7463989 (V-type proton ATPase subunit c1)
- LOC7493944 (V-type proton ATPase 16 kDa proteolipid subunit)
- LOC7479700 (V-type proton ATPase subunit c2)
- LOC7462970 (V-type proton ATPase subunit c''2)
- LOC7495533 (V-type proton ATPase subunit c2)
- LOC7453604 (V-type proton ATPase subunit c1)
- LOC7495751 (V-type proton ATPase subunit c''2)
